Tricarboxylic acid cycle in Mytilus coruscus

Class: Carbohydrate metabolism. Proteins placed by automatic annotation (unreviewed entries).

Sub-pathway: isocitrate from oxaloacetate
Step 1 of 2: citrate synthase (unknown stereospecificity) (EC 2.3.3.16); citrate (Si)-synthase (EC 2.3.3.1). Genes: MCOR_43919 (A0A6J8DS08)
  oxaloacetate + acetyl-CoA + H2O = citrate + CoA + H(+) [RHEA:16845]
Step 2 of 2: aconitate hydratase (EC 4.2.1.3). Genes: MCOR_42509 (A0A6J8DKQ6)
  citrate = D-threo-isocitrate [RHEA:10336]

Sub-pathway: succinate from succinyl-CoA (ligase route)
Step 1 of 1: succinate--CoA ligase (ADP-forming) (EC 6.2.1.5); succinate--CoA ligase (GDP-forming) (EC 6.2.1.4). Genes: MCOR_42797 (A0A6J8DP69), MCOR_47884 (A0A6J8E460)
  succinate + ATP + CoA = succinyl-CoA + ADP + phosphate [RHEA:17661]
  GTP + succinate + CoA = succinyl-CoA + GDP + phosphate [RHEA:22120]
Step 1 of 1: succinate--CoA ligase (GDP-forming) (EC 6.2.1.4). Genes: MCOR_51775 (A0A6J8EIS9)
  GTP + succinate + CoA = succinyl-CoA + GDP + phosphate [RHEA:22120]

Sub-pathway: fumarate from succinate (eukaryal route)
Step 1 of 1: succinate dehydrogenase (EC 1.3.5.1). Genes: MCOR_31596 (A0A6J8CL00)
  a quinone + succinate = fumarate + a quinol [RHEA:40523]

Not placed at a step:
Other members. Genes: MCOR_5131 (A0A6J8A909), MCOR_47523 (A0A6J8E3T2)
